A KEGG organism pathway
Organism: Pelotomaculum thermopropionicum (Prokaryotes > Bacteria > Clostridia > Pelotomaculum)
The steps and any description are KEGG's general ones. This genome's genes are matched to them by orthology.

Interactions and regulation (reference wiring, genes placed by orthology):
* Key: -> activation, -| inhibition, => induced expression, =| repressed expression, --- binding, -+- dissociation, ..> indirect effect, -/- lost interaction, ... state change.
* Orthophosphate is linked to the complex of PstB + PstA + PstC + PstS (relation type not given)
* Tungstate is linked to the complex of CbiO/CysA + CysU/TupA + TupB (relation type not given)
* Lipopolysaccharide is linked to the complex of TagH + TagG (relation type not given)
* Alkanesulfonate is linked to the complex of TauB + TauC + TauA (relation type not given)
* Lipo-oligosaccharide is linked to the complex of CcmA + TagG (relation type not given)
* Molybdate is linked to the complex of ModC/CysA + ModC/CysU + ModA (relation type not given)
* L-Arginine/L-Lysine/L-Histidine is linked to the complex of HisJ + GlnQ (relation type not given)
* L-Valine/L-Leucine/L-Isoleucine is linked to the complex of LivF + LivG + LivM + LivH + LivK (relation type not given)
* Zinc cation is linked to the complex of ZnuC + ZnuB + LraI (relation type not given)
* AI-2/D-Ribose/D-Xylose is linked to the complex of MglA + AraH + RbsB (relation type not given)
* Cobalt ion is linked to the complex of CbiQ + CbiM + CbiO/PTH_0951 [cbiO] + PTH_1958 [cbiN] (relation type not given)
* Nickel is linked to the complex of CbiQ + CbiM + CbiO/PTH_0951 [cbiO] (relation type not given)
* Biotin is linked to PTH_0256 [bioY] (relation type not given)
* Biotin is linked to the complex of CbiQ + CbiO + PTH_0256 [bioY] (relation type not given)

Genes:
* TupB (PTH_0602): ABC-type tungstate transport system, permease component [K05772]
* TupB (PTH_0603): ABC-type tungstate transport system, permease component [K05772]
* CysU (PTH_2265): ABC-type sulfate transport system, permease component [K05773]
* TupA (PTH_2624): ABC-type tungstate transport system, periplasmic component [K05773]
* CbiO (PTH_0471): ABC-type cobalt transport system, ATPase component [K06857; EC 7.3.2.6]
* CysA (PTH_2264): ABC-type sulfate/molybdate transport systems, ATPase component [K06857; EC 7.3.2.6]
* TauA (PTH_0235): ABC-type nitrate/sulfonate/bicarbonate transport system, periplasmic components [K15553]
* TauC (PTH_0237): ABC-type nitrate/sulfonate/bicarbonate transport systemM permease component [K15554]
* TauB (PTH_0236): ABC-type nitrate/sulfonate/bicarbonate transport system, ATPase component [K15555; EC 7.6.2.14]
* ModA (PTH_0675): ABC-type molybdate transport system, periplasmic component [K02020]
* ModA (PTH_0841): ABC-type molybdate transport system, periplasmic component [K02020]
* ModC (PTH_0676): ABC-type molybdate transport system, permease component [K02018]
* CysU (PTH_0842): ABC-type sulfate transport system, permease component [K02018]
* ModC (PTH_0677): ABC-type molybdate transport system, ATPase component [K02017; EC 7.3.2.5]
* CysA (PTH_0843): ABC-type sulfate/molybdate transport systems, ATPase component [K02017; EC 7.3.2.5]
* RbsB (PTH_1684): ABC-type sugar transport system, periplasmic component [K10439]
* AraH (PTH_1683): ribose/xylose/arabinose/galactoside ABC-type transport systems, permease components [K10440]
* MglA (PTH_1682): ABC-type sugar transport system, ATPase component [K10441; EC 7.5.2.7]
* PstS (PTH_1671): ABC-type phosphate transport system, permease component [K02040]
* PstC (PTH_1673): ABC-type phosphate transport system, permease component [K02037]
* PstA (PTH_1674): ABC-type phosphate transport system, permease component [K02038]
* PstB (PTH_1677): ABC-type phosphate transport system, ATPase component [K02036; EC 7.3.2.1]
* HisJ (PTH_2331): ABC-type amino acid transport/signal transduction system [K17077, K23059]
* GlnQ (PTH_2330): ABC-type polar amino acid transport system, ATPase component [K23060; EC 7.4.2.1]
* LivK (PTH_0077): ABC-type branched-chain amino acid transport systems, periplasmic component [K01999]
* LivK (PTH_0458): ABC-type branched-chain amino acid transport systems, periplasmic component [K01999]
* LivK (PTH_2280): ABC-type branched-chain amino acid transport systems, periplasmic component [K01999]
* LivK (PTH_2290): ABC-type branched-chain amino acid transport systems, periplasmic component [K01999]
* LivK (PTH_2296): ABC-type branched-chain amino acid transport systems, periplasmic component [K01999]
* LivK (PTH_2351): ABC-type branched-chain amino acid transport systems, periplasmic component [K01999]
* LivK (PTH_2382): ABC-type branched-chain amino acid transport systems, periplasmic component [K01999]
* LivH (PTH_0076): branched-chain amino acid ABC-type transport system, permease components [K01997]
* LivH (PTH_0459): branched-chain amino acid ABC-type transport system, permease components [K01997]
* LivH (PTH_2350): branched-chain amino acid ABC-type transport system, permease components [K01997]
* LivM (PTH_0075): ABC-type branched-chain amino acid transport system, permease component [K01998]
* LivM (PTH_0460): ABC-type branched-chain amino acid transport system, permeasecomponent [K01998]
* LivG (PTH_0074): ABC-type branched-chain amino acid transport systems, ATPase component [K01995]
* LivG (PTH_0461): ABC-type branched-chain amino acid transport systems, ATPase component [K01995]
* LivG (PTH_2279): ABC-type branched-chain amino acid transport systems, ATPase component [K01995]
* LivG (PTH_2348): ABC-type branched-chain amino acid transport systems, ATPase component [K01995]
* LivF (PTH_0073): ABC-type branched-chain amino acid transport systems, ATPase component [K01996]
* LivF (PTH_0462): ABC-type branched-chain amino acid transport systems, ATPase component [K01996]
* LraI (PTH_1382): ABC-type metal ion transport system, periplasmic component/surface adhesin [K09815]
* ZnuB (PTH_1380): ABC-type Mn2+/Zn2+ transport systems, permease components [K09816]
* ZnuC (PTH_1381): ABC-type Mn/Zn transport systems, ATPase component [K09817; EC 7.2.2.20]
* PTH_1958: hypothetical protein [K02009]
* CbiM (PTH_0949): ABC-type Co2+ transport system, permease component [K02007]
* CbiM (PTH_1959): ABC-type Co2+ transport system, permease component [K02007]
* CbiQ (PTH_0950): ABC-type cobalt transport system, permease component CbiQ and related transporters [K02008]
* CbiQ (PTH_1655): ABC-type cobalt transport system, permease component CbiQ and related transporters [K02008]
* PTH_0951: cobalamin biosynthesis protein [K02006]
* CbiO (PTH_1654): ABC-type cobalt transport system, ATPase component [K02006]
* PTH_0256: hypothetical membrane protein [K03523]
* CbiQ (PTH_0354): ABC-type cobalt transport system, permease component CbiQ and related transporters [K16785]
* CbiQ (PTH_1480): ABC-type cobalt transport system, permease component CbiQ and related transporters [K16785]
* CbiQ (PTH_1659): ABC-type cobalt transport system, permease component CbiQ and related transporters [K16785]
* CbiO (PTH_0351): ABC-type cobalt transport system, ATPase component [K16786; EC 7.-.-.-]
* CbiO (PTH_1657): ABC-type cobalt transport system, ATPase component [K16786; EC 7.-.-.-]
* CbiO (PTH_0352): ABC-type cobalt transport system, ATPase component [K16787; EC 7.-.-.-]
* CbiO (PTH_1658): ABC-type cobalt transport system, ATPase component [K16787; EC 7.-.-.-]
* TagG (PTH_2576): ABC-type polysaccharide/polyol phosphate export systems, permease component [K09690]
* TagH (PTH_2575): ABC-type polysaccharide/polyol phosphate transport system, ATPase component [K09691; EC 7.5.2.14]
* TagG (PTH_1374): ABC-type polysaccharide/polyolphosphate export systems, permeasecomponent [K09694]
* CcmA (PTH_1375): ABC-type multidrug transport system, ATPase component [K09695]
* FtsX (PTH_2746): cell division protein [K09811]
* FtsE (PTH_2747): predicted ATPase [K09812]
* Uup (PTH_1520): ATPase components of ABC transporters [K18231]

This pathway is ABC transporters - Pelotomaculum thermopropionicum.
KEGG pathway pth02010
Class: Environmental Information Processing > Membrane transport

The ATP-binding cassette (ABC) transporters form one of the largest known protein families, and are widespread in bacteria, archaea, and eukaryotes. They couple ATP hydrolysis to active transport of a wide variety of substrates such as ions, sugars, lipids, sterols, peptides, proteins, and drugs. The structure of a prokaryotic ABC transporter usually consists of three components; typically two integral membrane proteins each having six transmembrane segments, two peripheral proteins that bind and hydrolyze ATP, and a periplasmic (or lipoprotein) substrate-binding protein. Many of the genes for the three components form operons as in fact observed in many bacterial and archaeal genomes. On the other hand, in a typical eukaryotic ABC transporter, the membrane spanning protein and the ATP-binding protein are fused, forming a multi-domain protein with the membrane-spanning domain (MSD) and the nucleotide-binding domain (NBD).
